AFO targets
Arabidopsis thaliana, PlantRegMap

Transcription factor gene: AT2G45190
Family: YABBY
Product: Plant-specific transcription factor YABBY family protein
Method: promoter motif matches that lie in conserved elements or pass the FunTFBS conservation filter

Targets with a functional binding site (FunTFBS) (1):
GSH2

Targets with a motif in a conserved element (30):
ABCG27, AT1G10720, AT1G77800, AT2G04570, AT2G17580, AT2G34186, AT2G41820, AT2G45670, AT3G12290, AT3G15115, AT3G15420, AT3G15430, AT3G56080, AT3G61490, AT3G61750, AT4G02250, AT4G21323, AT4G32924, AT5G08535, AT5G45290, CPK13, DL1, HEMA1, PIP5K1, PPDK,
PRA1.A1, PUB14, RBR1, SKIP6, UMAMIT12
